Organism: Gammaproteobacteria bacterium LSUCC0057. Proteins placed by automatic annotation (unreviewed entries).

Sub-pathway: FMN from riboflavin (ATP route)
Step 1 of 1: riboflavin kinase (EC 2.7.1.26); FAD synthase (EC 2.7.7.2). Genes: ribF (E3W66_05020, A0A4Y8UKS1)
  riboflavin + ATP = FMN + ADP + H(+) [RHEA:14357]
  FMN + ATP + H(+) = FAD + diphosphate [RHEA:17237]

Pathway: FMN biosynthesis (cofactor biosynthesis) in Gammaproteobacteria bacterium LSUCC0057.
